Tetrahydrofolate interconversion in Candidatus Nitrosocosmicus franklandianus

Class: One-carbon metabolism. Proteins placed by automatic annotation (unreviewed entries).

Member: methylenetetrahydrofolate dehydrogenase (NADP(+)) (EC 1.5.1.5); methenyltetrahydrofolate cyclohydrolase (EC 3.5.4.9). Genes: folD (NFRAN_0413, A0A484I8Z9)
  (6R)-5,10-methylene-5,6,7,8-tetrahydrofolate + NADP(+) = (6R)-5,10-methenyltetrahydrofolate + NADPH [RHEA:22812]
  (6R)-5,10-methenyltetrahydrofolate + H2O = (6R)-10-formyltetrahydrofolate + H(+) [RHEA:23700]
